XMP biosynthesis via de novo pathway in Cristinia sonorae

Class: Purine metabolism. Proteins placed by automatic annotation (unreviewed entries).

Sub-pathway: XMP from IMP
Step 1 of 1: IMP dehydrogenase (EC 1.1.1.205). Genes: BXZ70DRAFT_998500 (A0A8K0UWH5)
  IMP + NAD(+) + H2O = XMP + NADH + H(+) [RHEA:11708]
